External stimuli response > pathogen > defense mechanisms > systemic acquired resistance (SAR) > regulatory protein (CBP60/SARD)
Amborella trichopoda, MapMan bin assignment (PLAZA 5.0)

Identifier: 26.9.3.1.4
Parent bin: External stimuli response > pathogen > defense mechanisms > systemic acquired resistance (SAR)

Genes assigned to this bin (3):
- ATR0706G020
- ATR1101G095
- ATR0580G201
